Fatty acid degradation - Lysinibacillus varians
KEGG pathway lgy00071
Organism: Lysinibacillus varians (Prokaryotes > Bacteria > Bacilli > Lysinibacillus)
Genes are placed on KEGG's reference pathway by orthology. The organism may not use every step.
Class: Metabolism > Lipid metabolism

[beta-Oxidation (module M00087, complete in this genome)]
1) Palmitoyl-CoA => trans-Hexadec-2-enoyl-CoA. Palmitoyl-CoA + FAD <=> trans-Hexadec-2-enoyl-CoA + FADH2 (R01279, EC 1.3.8.7). Catalysed by acyl-CoA dehydrogenase: T479_10020, T479_01970, T479_06585.
2) trans-Hexadec-2-enoyl-CoA <=> (S)-3-Hydroxyhexadecanoyl-CoA. (S)-3-Hydroxyhexadecanoyl-CoA <=> trans-Hexadec-2-enoyl-CoA + H2O (R04738, EC 4.2.1.17). Catalysed by enoyl-CoA hydratase: T479_17185.
3) (S)-3-Hydroxyhexadecanoyl-CoA <=> 3-Oxopalmitoyl-CoA. (S)-3-Hydroxyhexadecanoyl-CoA + NAD+ <=> 3-Oxopalmitoyl-CoA + NADH + H+ (R04737, EC 1.1.1.35). Catalysed by 3-hydroxyacyl-CoA dehydrogenase: T479_18950; 3-hydroxyacyl-CoA dehydrogenase: T479_18845.
4) 3-Oxopalmitoyl-CoA <=> Tetradecanoyl-CoA + Acetyl-CoA. Tetradecanoyl-CoA + Acetyl-CoA <=> CoA + 3-Oxopalmitoyl-CoA (R03991, EC 2.3.1.16). Catalysed by acetyl-CoA acyltransferase: T479_07475, T479_18840.
5) Tetradecanoyl-CoA => trans-Tetradec-2-enoyl-CoA. Tetradecanoyl-CoA + FAD <=> trans-Tetradec-2-enoyl-CoA + FADH2 (R03990, EC 1.3.8.7). Catalysed by acyl-CoA dehydrogenase: T479_10020, T479_01970, T479_06585.
6) trans-Tetradec-2-enoyl-CoA <=> (S)-3-Hydroxytetradecanoyl-CoA. (S)-3-Hydroxytetradecanoyl-CoA <=> trans-Tetradec-2-enoyl-CoA + H2O (R04740, EC 4.2.1.17). Catalysed by enoyl-CoA hydratase: T479_17185.
7) (S)-3-Hydroxytetradecanoyl-CoA <=> 3-Oxotetradecanoyl-CoA. (S)-3-Hydroxytetradecanoyl-CoA + NAD+ <=> 3-Oxotetradecanoyl-CoA + NADH (R04739, EC 1.1.1.35). Catalysed by 3-hydroxyacyl-CoA dehydrogenase: T479_18950; 3-hydroxyacyl-CoA dehydrogenase: T479_18845.
8) 3-Oxotetradecanoyl-CoA <=> Lauroyl-CoA + Acetyl-CoA. Lauroyl-CoA + Acetyl-CoA <=> CoA + 3-Oxotetradecanoyl-CoA (R03858, EC 2.3.1.16). Catalysed by acetyl-CoA acyltransferase: T479_07475, T479_18840.
9) Lauroyl-CoA => 2-trans-Dodecenoyl-CoA. Lauroyl-CoA + FAD <=> 2-trans-Dodecenoyl-CoA + FADH2 (R03857, EC 1.3.8.7). Catalysed by acyl-CoA dehydrogenase: T479_10020, T479_01970, T479_06585.
10) 2-trans-Dodecenoyl-CoA <=> (S)-3-Hydroxydodecanoyl-CoA. (S)-3-Hydroxydodecanoyl-CoA <=> 2-trans-Dodecenoyl-CoA + H2O (R04170, EC 4.2.1.17). Catalysed by enoyl-CoA hydratase: T479_17185.
11) (S)-3-Hydroxydodecanoyl-CoA <=> 3-Oxododecanoyl-CoA. (S)-3-Hydroxydodecanoyl-CoA + NAD+ <=> 3-Oxododecanoyl-CoA + NADH + H+ (R04741, EC 1.1.1.35). Catalysed by 3-hydroxyacyl-CoA dehydrogenase: T479_18950; 3-hydroxyacyl-CoA dehydrogenase: T479_18845.
12) 3-Oxododecanoyl-CoA <=> Decanoyl-CoA + Acetyl-CoA. Decanoyl-CoA + Acetyl-CoA <=> CoA + 3-Oxododecanoyl-CoA (R04742, EC 2.3.1.16). Catalysed by acetyl-CoA acyltransferase: T479_07475, T479_18840.
13) Decanoyl-CoA => trans-Dec-2-enoyl-CoA. Decanoyl-CoA + FAD <=> trans-Dec-2-enoyl-CoA + FADH2 (R04754, EC 1.3.8.7). Catalysed by acyl-CoA dehydrogenase: T479_10020, T479_01970, T479_06585.
14) trans-Dec-2-enoyl-CoA <=> (S)-Hydroxydecanoyl-CoA. (S)-Hydroxydecanoyl-CoA <=> trans-Dec-2-enoyl-CoA + H2O (R04744, EC 4.2.1.17). Catalysed by enoyl-CoA hydratase: T479_17185.
15) (S)-Hydroxydecanoyl-CoA <=> 3-Oxodecanoyl-CoA. (S)-Hydroxydecanoyl-CoA + NAD+ <=> 3-Oxodecanoyl-CoA + NADH + H+ (R04743, EC 1.1.1.35). Catalysed by 3-hydroxyacyl-CoA dehydrogenase: T479_18950; 3-hydroxyacyl-CoA dehydrogenase: T479_18845.
16) 3-Oxodecanoyl-CoA <=> Octanoyl-CoA + Acetyl-CoA. Octanoyl-CoA + Acetyl-CoA <=> CoA + 3-Oxodecanoyl-CoA (R03778, EC 2.3.1.16). Catalysed by acetyl-CoA acyltransferase: T479_07475, T479_18840.
17) Octanoyl-CoA => trans-Oct-2-enoyl-CoA. Octanoyl-CoA + FAD <=> trans-Oct-2-enoyl-CoA + FADH2 (R03777, EC 1.3.8.7). Catalysed by acyl-CoA dehydrogenase: T479_10020, T479_01970, T479_06585.
18) trans-Oct-2-enoyl-CoA <=> (S)-3-Hydroxyoctanoyl-CoA. (S)-3-Hydroxyoctanoyl-CoA <=> trans-Oct-2-enoyl-CoA + H2O (R04746, EC 4.2.1.17). Catalysed by enoyl-CoA hydratase: T479_17185.
19) (S)-3-Hydroxyoctanoyl-CoA <=> 3-Oxooctanoyl-CoA. (S)-3-Hydroxyoctanoyl-CoA + NAD+ <=> 3-Oxooctanoyl-CoA + NADH + H+ (R04745, EC 1.1.1.35). Catalysed by 3-hydroxyacyl-CoA dehydrogenase: T479_18950; 3-hydroxyacyl-CoA dehydrogenase: T479_18845.
20) 3-Oxooctanoyl-CoA <=> Hexanoyl-CoA + Acetyl-CoA. Hexanoyl-CoA + Acetyl-CoA <=> CoA + 3-Oxooctanoyl-CoA (R04747, EC 2.3.1.16). Catalysed by acetyl-CoA acyltransferase: T479_07475, T479_18840.
21) Hexanoyl-CoA => trans-Hex-2-enoyl-CoA. Hexanoyl-CoA + FAD <=> trans-Hex-2-enoyl-CoA + FADH2 (R04751, EC 1.3.8.1, 1.3.8.7). Catalysed by butyryl-CoA dehydrogenase: T479_02655; acyl-CoA dehydrogenase: T479_10020, T479_01970, T479_06585.
22) trans-Hex-2-enoyl-CoA <=> (S)-Hydroxyhexanoyl-CoA. Reaction R04749. No gene is listed for this step.
23) (S)-Hydroxyhexanoyl-CoA <=> 3-Oxohexanoyl-CoA. (S)-Hydroxyhexanoyl-CoA + NAD+ <=> 3-Oxohexanoyl-CoA + NADH + H+ (R04748, EC 1.1.1.35). Catalysed by 3-hydroxyacyl-CoA dehydrogenase: T479_18950; 3-hydroxyacyl-CoA dehydrogenase: T479_18845.
24) 3-Oxohexanoyl-CoA <=> Butanoyl-CoA + Acetyl-CoA. Acetyl-CoA + Butanoyl-CoA <=> CoA + 3-Oxohexanoyl-CoA (R01177, EC 2.3.1.16, 2.3.1.9). Catalysed by acetyl-CoA C-acetyltransferase: T479_02640, T479_06080; acetyl-CoA acyltransferase: T479_07475, T479_18840.
25) Butanoyl-CoA => Crotonoyl-CoA. Butanoyl-CoA + FAD <=> FADH2 + Crotonoyl-CoA (R01175, EC 1.3.8.1, 1.3.8.7). Catalysed by butyryl-CoA dehydrogenase: T479_02655; acyl-CoA dehydrogenase: T479_10020, T479_01970, T479_06585.
26) Crotonoyl-CoA <=> (S)-3-Hydroxybutanoyl-CoA. (S)-3-Hydroxybutanoyl-CoA <=> Crotonoyl-CoA + H2O (R03026, EC 4.2.1.17). Catalysed by enoyl-CoA hydratase: T479_17185.
27) (S)-3-Hydroxybutanoyl-CoA <=> Acetoacetyl-CoA. (S)-3-Hydroxybutanoyl-CoA + NAD+ <=> Acetoacetyl-CoA + NADH + H+ (R01975, EC 1.1.1.35). Catalysed by 3-hydroxyacyl-CoA dehydrogenase: T479_18950; 3-hydroxyacyl-CoA dehydrogenase: T479_18845.
28) Acetoacetyl-CoA <=> Acetyl-CoA. 2 Acetyl-CoA <=> CoA + Acetoacetyl-CoA (R00238, EC 2.3.1.16, 2.3.1.9). Catalysed by acetyl-CoA C-acetyltransferase: T479_02640, T479_06080; acetyl-CoA acyltransferase: T479_07475, T479_18840.

[Further reactions]
* Hexadecanoic acid <=> Palmitoyl-CoA. ATP + Hexadecanoic acid + CoA <=> AMP + Palmitoyl-CoA + Diphosphate (R01280, EC 6.2.1.3). Catalysed by long-chain-fatty-acid---CoA ligase: T479_17195, T479_20585, T479_19435.
* Primary alcohol <=> Aldehyde. Primary alcohol + NAD+ <=> Aldehyde + NADH + H+ (R00623, EC 1.1.1.1). Catalysed by alcohol dehydrogenase, propanol-preferring: adhP (T479_10840); alcohol dehydrogenase: T479_17680.
* Aldehyde <=> Fatty acid. Aldehyde + NAD+ + H2O <=> Fatty acid + NADH + H+ (R00631, EC 1.2.1.3). Catalysed by aldehyde dehydrogenase (NAD+): T479_10935, T479_08870, T479_03780.

[Modules complete in this genome]
* beta-Oxidation, acyl-CoA synthesis (M00086)
* beta-Oxidation (M00087)
